Isopentenyl diphosphate biosynthesis via DXP pathway in Sinomonas atrocyanea

Class: Isoprenoid biosynthesis. Proteins placed by automatic annotation (unreviewed entries).

Sub-pathway: isopentenyl diphosphate from 1-deoxy-D-xylulose 5-phosphate
Step 1 of 6: 1-deoxy-D-xylulose-5-phosphate reductoisomerase (EC 1.1.1.267). Genes: dxr (SA2016_1634, A0A126ZYP7)
  2-C-methyl-D-erythritol 4-phosphate + NADP(+) = 1-deoxy-D-xylulose 5-phosphate + NADPH + H(+) [RHEA:13717]
Step 2 of 6: 2-C-methyl-D-erythritol 4-phosphate cytidylyltransferase (EC 2.7.7.60). Genes: ispD (SA2016_0779, A0A126ZWB2)
  2-C-methyl-D-erythritol 4-phosphate + CTP + H(+) = 4-CDP-2-C-methyl-D-erythritol + diphosphate [RHEA:13429]
Step 3 of 6: 4-(cytidine 5'-diphospho)-2-C-methyl-D-erythritol kinase (EC 2.7.1.148). Genes: ispE (SA2016_1463, A0A126ZY80)
  4-CDP-2-C-methyl-D-erythritol + ATP = 4-CDP-2-C-methyl-D-erythritol 2-phosphate + ADP + H(+) [RHEA:18437]
Step 4 of 6: 2-C-methyl-D-erythritol 2,4-cyclodiphosphate synthase (EC 4.6.1.12). Genes: ispF (SA2016_0780, A0A126ZWD1)
  4-CDP-2-C-methyl-D-erythritol 2-phosphate = 2-C-methyl-D-erythritol 2,4-cyclic diphosphate + CMP [RHEA:23864]
Step 5 of 6: (E)-4-hydroxy-3-methylbut-2-enyl-diphosphate synthase (flavodoxin) (EC 1.17.7.3). Genes: ispG (SA2016_1637, A0A126ZYZ1)
  (2E)-4-hydroxy-3-methylbut-2-enyl diphosphate + oxidized [flavodoxin] + H2O + 2 H(+) = 2-C-methyl-D-erythritol 2,4-cyclic diphosphate + reduced [flavodoxin] [RHEA:43604]
Step 6 of 6: 4-hydroxy-3-methylbut-2-enyl diphosphate reductase (EC 1.17.7.4). Genes: ispH (SA2016_2758, A0A127A289)
  isopentenyl diphosphate + 2 oxidized [2Fe-2S]-[ferredoxin] + H2O = (2E)-4-hydroxy-3-methylbut-2-enyl diphosphate + 2 reduced [2Fe-2S]-[ferredoxin] + 2 H(+) [RHEA:24488]
  dimethylallyl diphosphate + 2 oxidized [2Fe-2S]-[ferredoxin] + H2O = (2E)-4-hydroxy-3-methylbut-2-enyl diphosphate + 2 reduced [2Fe-2S]-[ferredoxin] + 2 H(+) [RHEA:24825]
